A KEGG organism pathway
Organism: Lactobacillus mulieris (Prokaryotes > Bacteria > Bacilli > Lactobacillus)
Genes are placed on KEGG's reference pathway by orthology. The organism may not use every step.
Only part of this genome's gene assignments is listed here.

Genes:
  ligA (PUW59_01530): NAD-dependent DNA ligase LigA [K01972; EC 6.5.1.2]
  helD (PUW59_01165): RNA polymerase recycling motor HelD [K03657; EC 5.6.2.4]
  pcrA (PUW59_01525): DNA helicase PcrA [K03657; EC 5.6.2.4]
  uvrB (PUW59_06665): excinuclease ABC subunit B [K03702]
  uvrC (PUW59_03495): excinuclease ABC subunit C [K03703]
  mfd (PUW59_08175): transcription-repair coupling factor [K03723; EC 5.6.2.4]

Name of this pathway: Nucleotide excision repair - Lactobacillus mulieris
KEGG pathway lmul03420
Class: Genetic Information Processing > Replication and repair
